# Other types of O-glycan biosynthesis - Brevibacterium spongiae
KEGG pathway bspo00514
Organism: Brevibacterium spongiae (Prokaryotes > Bacteria > Actinomycetota > Brevibacterium)
Projected from a reference pathway through KEGG orthologs, so not all of it need apply to this organism.
Class: Metabolism > Glycan biosynthesis and metabolism

O-linked glycosylation is the attachment of monosaccharides to the hydroxyl groups of amino acids, mostly serine and threonine, and is found in eukaryotes, archaea and bacteria. O-glycans exhibit diverse types of modifications where the innermost monosaccharide is N-acetylgalactosamine (map00512), mannose in mammals (map00515), and others (this map) including N-acetylglucosamine, fucose, glucose, galactose, mannose in yeast and arabinose in plants.

Reactions
Dolichyl phosphate D-mannose + [Protein]-L-serine <=> Dolichyl phosphate + G13027 (R07620, EC 2.4.1.109). Catalysed by dolichyl-phosphate-mannose-protein mannosyltransferase: L1F31_13965.
